A KEGG organism pathway
Organism: Streptomyces solicamelliae (Prokaryotes > Bacteria > Actinomycetota > Streptomyces)
Derived from the reference map by orthology, which does not show that the pathway is active here.

[Reaction sequence 1]
(1) beta-D-Glucose 6-phosphate => D-Glucono-1,5-lactone 6-phosphate. beta-D-Glucose 6-phosphate + NADP+ <=> D-Glucono-1,5-lactone 6-phosphate + NADPH + H+ (R02736, EC 1.1.1.363, 1.1.1.49). Catalysed by glucose-6-phosphate 1-dehydrogenase: zwf (ABZO31_07230). Alternatively: beta-D-Glucose 6-phosphate + NAD+ <=> D-Glucono-1,5-lactone 6-phosphate + NADH + H+ (R10907, EC 1.1.1.363). Catalysed by glucose-6-phosphate 1-dehydrogenase: zwf.
(2) D-Glucono-1,5-lactone 6-phosphate => 6-Phospho-D-gluconate. D-Glucono-1,5-lactone 6-phosphate + H2O <=> 6-Phospho-D-gluconate (R02035, EC 3.1.1.31). Catalysed by 6-phosphogluconolactonase: pgl (ABZO31_07240).
(3) 6-Phospho-D-gluconate => D-Ribulose 5-phosphate. 6-Phospho-D-gluconate + NADP+ <=> D-Ribulose 5-phosphate + CO2 + NADPH + H+ (R01528, EC 1.1.1.44). Catalysed by 6-phosphogluconate dehydrogenase: gnd (ABZO31_16695). Alternatively: 6-Phospho-D-gluconate + NAD+ <=> D-Ribulose 5-phosphate + CO2 + NADH + H+ (R10221, EC 1.1.1.343). Catalysed by 6-phosphogluconate dehydrogenase: gnd.
(4) D-Ribulose 5-phosphate <=> D-Xylulose 5-phosphate (R01529, EC 5.1.3.1). Catalysed by ribulose-phosphate 3-epimerase: rpe (ABZO31_04840).
(5) From the product of step 3: D-Ribulose 5-phosphate <=> D-Ribose 5-phosphate. D-Ribose 5-phosphate <=> D-Ribulose 5-phosphate (R01056, EC 5.3.1.6). Catalysed by ribose 5-phosphate isomerase B: ABZO31_10860.
(6) D-Ribose 5-phosphate + D-Xylulose 5-phosphate <=> Sedoheptulose 7-phosphate + D-Glyceraldehyde 3-phosphate. Sedoheptulose 7-phosphate + D-Glyceraldehyde 3-phosphate <=> D-Ribose 5-phosphate + D-Xylulose 5-phosphate (R01641, EC 2.2.1.1). Catalysed by transketolase: tkt (ABZO31_07220), ABZO31_28710.
(7) Sedoheptulose 7-phosphate + D-Glyceraldehyde 3-phosphate <=> D-Erythrose 4-phosphate + D-Fructose 6-phosphate (R08575, EC 2.2.1.2). Catalysed by transaldolase: tal (ABZO31_07225).
(8) D-Erythrose 4-phosphate + D-Xylulose 5-phosphate <=> D-Fructose 6-phosphate + D-Glyceraldehyde 3-phosphate. D-Fructose 6-phosphate + D-Glyceraldehyde 3-phosphate <=> D-Erythrose 4-phosphate + D-Xylulose 5-phosphate (R01067, EC 2.2.1.1). Catalysed by transketolase: tkt, ABZO31_28710.
(9) D-Fructose 6-phosphate <=> alpha-D-Glucose 6-phosphate. alpha-D-Glucose 6-phosphate <=> D-Fructose 6-phosphate (R13199, EC 5.3.1.9). Catalysed by glucose-6-phosphate isomerase: pgi (ABZO31_07255).
(10) alpha-D-Glucose 6-phosphate <=> beta-D-Glucose 6-phosphate (R02739, EC 5.3.1.9). Catalysed by glucose-6-phosphate isomerase: pgi.

[Reaction sequence 2 (genes listed for only part of it)]
(1) D-Ribulose 5-phosphate + Formaldehyde <=> D-arabino-Hex-3-ulose 6-phosphate. Reaction R05338. No gene is listed for this step.
(2) D-arabino-Hex-3-ulose 6-phosphate <=> D-Fructose 6-phosphate. Reaction R05339. No gene is listed for this step.
(3) D-Fructose 6-phosphate => D-Fructose 1,6-bisphosphate. ATP + D-Fructose 6-phosphate <=> ADP + D-Fructose 1,6-bisphosphate (R00756, EC 2.7.1.11). Catalysed by ATP-dependent phosphofructokinase / diphosphate-dependent phosphofructokinase: ABZO31_03735, ABZO31_08355, ABZO31_23320.
(4) D-Fructose 1,6-bisphosphate <=> D-Glyceraldehyde 3-phosphate. D-Fructose 1,6-bisphosphate <=> Glycerone phosphate + D-Glyceraldehyde 3-phosphate (R01068, EC 4.1.2.13). Catalysed by fructose-bisphosphate aldolase, class II: ABZO31_15030, fbaA (ABZO31_17835).

[Further reactions]
  2-Dehydro-3-deoxy-6-phospho-D-gluconate <=> D-Glyceraldehyde 3-phosphate + Pyruvate (R05605, EC 4.1.2.14). Catalysed by 2-dehydro-3-deoxyphosphogluconate aldolase / (4S)-4-hydroxy-2-oxoglutarate aldolase: eda (ABZO31_09240).
  D-Ribose 5-phosphate <=> 5-Phospho-alpha-D-ribose 1-diphosphate. ATP + D-Ribose 5-phosphate <=> AMP + 5-Phospho-alpha-D-ribose 1-diphosphate (R01049, EC 2.7.6.1). Catalysed by ribose-phosphate pyrophosphokinase: ABZO31_13305.
  2-Dehydro-3-deoxy-D-gluconate => 2-Dehydro-3-deoxy-6-phospho-D-gluconate. ATP + 2-Dehydro-3-deoxy-D-gluconate <=> ADP + 2-Dehydro-3-deoxy-6-phospho-D-gluconate (R01541, EC 2.7.1.45). Catalysed by 2-dehydro-3-deoxygluconokinase: ABZO31_21290.
  D-Fructose 6-phosphate <=> D-Fructose 1,6-bisphosphate. Diphosphate + D-Fructose 6-phosphate <=> Orthophosphate + D-Fructose 1,6-bisphosphate (R00764, EC 2.7.1.90). Catalysed by ATP-dependent phosphofructokinase / diphosphate-dependent phosphofructokinase: ABZO31_03735, ABZO31_08355, ABZO31_23320.
  D-Fructose 1,6-bisphosphate => D-Fructose 6-phosphate. D-Fructose 1,6-bisphosphate + H2O <=> D-Fructose 6-phosphate + Orthophosphate (R00762, EC 3.1.3.11). Catalysed by fructose-1,6-bisphosphatase II: glpX (ABZO31_21635).
  alpha-D-Glucose 6-phosphate <=> beta-D-Fructose 6-phosphate (R02740, EC 5.3.1.9). Catalysed by glucose-6-phosphate isomerase: pgi.
  D-Gluconic acid => 6-Phospho-D-gluconate. ATP + D-Gluconic acid <=> ADP + 6-Phospho-D-gluconate (R01737, EC 2.7.1.12). Catalysed by gluconokinase: ABZO31_05925.
  D-Glucono-1,5-lactone => D-Gluconic acid. D-Glucono-1,5-lactone + H2O <=> D-Gluconic acid (R01519, EC 3.1.1.17). Catalysed by gluconolactonase: ABZO31_18070.
  D-Ribose <=> D-Ribose 5-phosphate. ATP + D-Ribose <=> ADP + D-Ribose 5-phosphate (R01051, EC 2.7.1.15). Catalysed by ribokinase: rbsK (ABZO31_07880).
  2-Deoxy-D-ribose 5-phosphate <=> D-Glyceraldehyde 3-phosphate. 2-Deoxy-D-ribose 5-phosphate <=> D-Glyceraldehyde 3-phosphate + Acetaldehyde (R01066, EC 4.1.2.4). Catalysed by deoxyribose-phosphate aldolase: deoC (ABZO31_20805).
  Deoxyribose <=> 2-Deoxy-D-ribose 5-phosphate. 2-Deoxy-D-ribose 5-phosphate + ADP <=> Deoxyribose + ATP (R02750, EC 2.7.1.15). Catalysed by ribokinase: rbsK.

The pathway described above: Pentose phosphate pathway - Streptomyces solicamelliae
KEGG pathway ssoc00030
Class: Metabolism > Carbohydrate metabolism

[Modules complete in this genome]
  Pentose phosphate pathway (Pentose phosphate cycle) (M00004)
  PRPP biosynthesis, ribose-5P => PRPP (M00005)
  Pentose phosphate pathway, oxidative phase, glucose-6P => ribulose-5P (M00006)
  Pentose phosphate pathway, non-oxidative phase, fructose-6P => ribose-5P (M00007)
